Pathway: Other types of O-glycan biosynthesis - Eriocheir sinensis (Chinese mitten crab)
KEGG pathway esn00514
Organism: Eriocheir sinensis (Chinese mitten crab) (Eukaryotes > Animals > other Arthropods > Crustaceans)
Derived from the reference map by orthology, which does not show that the pathway is active here.
Class: Metabolism > Glycan biosynthesis and metabolism

O-linked glycosylation is the attachment of monosaccharides to the hydroxyl groups of amino acids, mostly serine and threonine, and is found in eukaryotes, archaea and bacteria. O-glycans exhibit diverse types of modifications where the innermost monosaccharide is N-acetylgalactosamine (map00512), mannose in mammals (map00515), and others (this map) including N-acetylglucosamine, fucose, glucose, galactose, mannose in yeast and arabinose in plants.

## Reactions
- UDP-alpha-D-galactose + Procollagen 5-hydroxy-L-lysine <=> UDP + 5-(D-Galactosyloxy)-L-lysine-procollagen (R03380, EC 2.4.1.50). Catalysed by collagen beta-1,O-galactosyltransferase: 126995696; lysyl hydroxylase/galactosyltransferase/glucosyltransferase: 127009504.
- UDP-glucose + 5-(D-Galactosyloxy)-L-lysine-procollagen <=> UDP + 1,2-D-Glucosyl-5-D-(galactosyloxy)-L-lysine-procollagen (R04491, EC 2.4.1.66). Catalysed by lysyl hydroxylase/galactosyltransferase/glucosyltransferase: 127009504.
- UDP-N-acetyl-D-galactosamine + [Protein]-L-serine <=> UDP + Tn antigen (R05907, EC 2.4.1.41). Catalysed by polypeptide N-acetylgalactosaminyltransferase: 126980527, 126980535, 126981697, 126981740, 126984004, 126987821, 126992581, Pgant5 (126995442), Pgant7 (126999436), 127000251, Pgant35A (127002901), Pgant2 (127006686).
- UDP-D-galactose + Tn antigen <=> UDP + Thomsen-Friedenreich antigen (R05908, EC 2.4.1.122). Catalysed by glycoprotein-N-acetylgalactosamine 3-beta-galactosyltransferase: 126980402, 126983438, 126984337, 126985739, 126995840, 126996294, 127009268.
- Dolichyl phosphate D-mannose + [Protein]-L-serine <=> Dolichyl phosphate + G13027 (R07620, EC 2.4.1.109). Catalysed by dolichyl-phosphate-mannose-protein mannosyltransferase: 126985360, twisted (126988553), rt (126999479), 127000584.
- UDP-D-xylose + G13051 <=> UDP + G03532 (R09290, EC 2.4.2.42). Catalysed by UDP-D-xylose:beta-D-glucoside alpha-1,3-D-xylosyltransferase: 126983624, 126997497.
- GDP-L-fucose + [Protein]-L-serine <=> GDP + G13052 (R09295, EC 2.4.1.221). Catalysed by peptide-O-fucosyltransferase: 127003293, 127005985.
- UDP-N-acetyl-D-glucosamine + G13052 <=> UDP + G13053 (R09296, EC 2.4.1.222). Catalysed by fringe: 127008863.
- UDP-D-galactose + G13053 <=> UDP + G13054 (R09299, EC 2.4.1.-). Catalysed by beta-1,4-galactosyltransferase 2: 127000990.
- UDP-N-acetyl-D-glucosamine + [Protein]-L-serine <=> UDP + G12573 (R09304, EC 2.4.1.255). Catalysed by protein O-GlcNAc transferase: sxc (126985341); EGF domain-specific O-GlcNAc transferase: Eogt (127005084).
- UDP-D-glucose + [Protein]-L-serine <=> UDP + G13051 (R09315, EC 2.4.1.376). Catalysed by EGF-domain serine glucosyl/xylosyltransferase: 127003743.
- UDP-D-glucose + G13052 <=> UDP + G10981 (R09316, EC 2.4.1.-). Catalysed by UDP-glucose:O-linked fucose beta-1,3-glucosyltransferase: 126998491.
- UDP-D-glucuronate + Thomsen-Friedenreich antigen <=> UDP + Glucuronylated core 1 glycans (linear) (R12482, EC 2.4.1.135). Catalysed by beta-1,3-glucuronyltransferase P: 126997259.
- UDP-D-xylose + G03532 <=> UDP + G10913 (R12637, EC 2.4.2.62). Catalysed by xylosyl alpha-1,3-xylosyltransferase: 126995417.
